Pathway: Fluid shear stress and atherosclerosis - Macaca fascicularis (crab-eating macaque)
KEGG pathway mcf05418
Organism: Macaca fascicularis (crab-eating macaque) (Eukaryotes > Animals > Mammals > Primates)
Derived from the reference map by orthology, which does not show that the pathway is active here.
Class: Human Diseases > Cardiovascular disease

Shear stress represents the frictional force that the flow of blood exerts at the endothelial surface of the vessel wall and plays a central role in vascular biology and contributes to the progress of atherosclerosis. Sustained laminar flow with high shear stress upregulates expressions of endothelial cell (EC) genes and proteins that are protective against atherosclerosis. The key shear stress-induced transcription factors that govern the expression of these genes are Kruppel-like factor 2 (KLF2) and nuclear factor erythroid 2-like 2 (Nrf2). On the other hand, disturbed flow with associated reciprocating, low shear stress generally upregulates the EC genes and proteins that promote oxidative and inflammatory states in the artery wall, resulting in atherogenesis. Important transcriptional events that reflect this condition of ECs in disturbed flow include the activation of activator protein 1 (AP-1) and nuclear factor kappaB (NF-kappaB).

## Interactions and regulation (reference wiring, genes placed by orthology)
- Key: -> activation, -| inhibition, => induced expression, =| repressed expression, --- binding, -+- dissociation, ..> indirect effect, -/- lost interaction, ... state change.
- Tetrahydrobiopterin is linked to NOS3 (relation type not given)
- NOS3 -> Nitric oxide
- Heparan sulfate/Chondroitin sulfate/Hyaluronate --- GPC1 group (GPC1, SDC1, SDC2, SDC4)
- GPC1 group -> the complex of NOS3 + CAV1/CAV2/CAV3 + CALM2 group (CALM2, CALM3, CALML3, CALML6, CALML4, CALM1, CALML5, 102144138 [CALM], 135970143 [CALM]) + HSP90AA1/HSP90AB1/HSP90B1 (indirect effect)
- Calcium cation -> NOS3 (indirect effect)
- KEAP1 -+- NFE2L2
- NFE2L2 => HMOX1; GSTA4 group (GSTA4, MGST2, GSTM5, GSTO2, GSTO1, MGST3, GSTT2B, GSTM3, GSTM4, MGST1, GSTM2, GSTM1, GSTP1, 102114846 [GST], 102115229 [GST], 102140658 [GST], 102142998 [GST], 102143668 [GST], 102146042 [GST], 123572957 [GST], 123572960 [GST]); NQO1; SQSTM1; TXN2/TXN/135966304 [TXN]; NOS3; NPPC; ASS1/102139817 [argG]; THBD; PLAT
- PECAM1 -> PIK3CA group (PIK3CA, PIK3CB, PIK3CD, PIK3R1, PIK3R2, PIK3R3) (indirect effect)
- PIK3CA group -> AKT2/AKT1/AKT3; ITGA2B/ITGAV/ITGB3 (indirect effect)
- AKT2/AKT1/AKT3 -> NOS3 (phosphorylation)
- ITGA2B/ITGAV/ITGB3 -> SRC
- SRC -> PTK2 (phosphorylation)
- PTK2 -> AKT2/AKT1/AKT3 (indirect effect)
- PTK2 -> ARHGEF2
- ARHGEF2 -> RHOA
- RHOA -> ACTG1 group (ACTG1, ACTB, 102118153 [ACTB_G1], 102145994 [ACTB_G1])
- the complex of CDH5 + KDR + CTNNB1 -> PRKAA2/PRKAA1; PIK3CA group (indirect effect)
- MAP2K5 -> MAPK7 (phosphorylation)
- MAPK7 -> NFE2L2 (phosphorylation)
- MEF2A/MEF2C => KLF2
- KLF2 => HMOX1; GSTA4 group; NQO1; SQSTM1; TXN2/TXN/135966304 [TXN]; NOS3; NPPC; ASS1/102139817 [argG]; THBD; PLAT
- KLF2 --- NFKB1/RELA
- NFKB1/RELA => MMP2/MMP9; CTSL; CCL2; VCAM1; ICAM1; SELE; TNF; IL1A/IL1B; IFNG; PDGFA/PDGFB; EDN1; VEGFA
- NFE2L2 -> DUSP1 (indirect effect)
- DUSP1 -| MAPK9/MAPK10/MAPK8; MAPK12 group (MAPK12, MAPK13, MAPK14, MAPK11) (phosphorylation)
- MAPK12 group -> FOS/JUN (phosphorylation)
- FOS/JUN => MMP2/MMP9; CTSL; CCL2; VCAM1; ICAM1; SELE; TNF; IL1A/IL1B; IFNG; PDGFA/PDGFB; EDN1; VEGFA
- MAPK9/MAPK10/MAPK8 -> FOS/JUN (phosphorylation)
- the complex of CDH5 + PECAM1 + KDR -> ITGAV/ITGB3 (indirect effect)
- ITGAV/ITGB3 -> NFKB1/RELA (indirect effect)
- TNFRSF1A -> MAP3K7; MAP3K5 (indirect effect)
- MAP3K7 -> IKBKG group (IKBKG, CHUK, IKBKB, 135964355 [IKBKG]) (phosphorylation)
- IKBKG group -> NFKB1/RELA (indirect effect)
- MAP3K5 -> MAP2K4/MAP2K7; MAP2K4/MAP2K6 (phosphorylation)
- MAP2K4/MAP2K6 -> MAPK12 group (phosphorylation)
- MAP2K4/MAP2K7 -> MAPK9/MAPK10/MAPK8 (phosphorylation)
- IL1R1/IL1R2 -> MAP3K7; MAP3K5 (indirect effect)
- TP53 --- SUMO3 group (SUMO3, SUMO1, SUMO2, 102114961 [SUMO], 102115387 [SUMO], 102127559 [SUMO], 102128732 [SUMO], 135968194 [SUMO])
- BMP4 -> BMPR2 group (BMPR2, ACVR2A, ACVR2B, ACVR1, BMPR1A, BMPR1B)
- BMPR2 group -> the complex of NOX1 + CYBA + NCF1 + NCF2 + RAC1/RAC2/RAC3 (indirect effect)
- the complex of NOX1 + CYBA + NCF1 + NCF2 + RAC1/RAC2/RAC3 -> Superoxide (indirect effect)
- Peroxynitrite -> PRKCZ (indirect effect)
- PRKCZ -| MAPK7 (phosphorylation)
- PRKCZ --- PIAS4
- the complex of PIAS4 + PRKCZ -> the complex of TP53 + SUMO3 group
- TP53 -| BCL2 (indirect effect)

## Genes
- CALM2 (101865168): calmodulin-2 isoform X2 [K02183]
- GSTA4 (101865382): glutathione S-transferase A4 isoform X1 [K00799; EC 2.5.1.18]
- SUMO3 (101865391): small ubiquitin-related modifier 3 [K12160]
- ASS1 (101865472): argininosuccinate synthase isoform X1 [K01940; EC 6.3.4.5]
- MMP2 (101865544): 72 kDa type IV collagenase [K01398; EC 3.4.24.24]
- RHOA (101865630): transforming protein RhoA [K04513]
- CAV1 (101865646): caveolin-1 isoform X2 [K06278]
- MGST2 (101866044): microsomal glutathione S-transferase 2 isoform X1 [K00799; EC 2.5.1.18]
- PIK3R1 (101866246): phosphatidylinositol 3-kinase regulatory subunit alpha isoform X2 [K02649]
- CALM3 (101866377): calmodulin-3 [K02183]
- SDC4 (101866418): syndecan-4 [K16338]
- RAC1 (101866593): ras-related C3 botulinum toxin substrate 1 isoform X2 [K04392]
- HSP90AA1 (101866865): heat shock protein HSP 90-alpha [K04079]
- MAPK12 (101867305): mitogen-activated protein kinase 12 isoform X1 [K04441; EC 2.7.11.24]
- RELA (101867324): transcription factor p65 isoform X1 [K04735]
- MAPK13 (101867352): mitogen-activated protein kinase 13 isoform X2 [K04441; EC 2.7.11.24]
- MAP2K6 (101925060): dual specificity mitogen-activated protein kinase kinase 6 isoform X4 [K04433; EC 2.7.12.2]
- GSTM5 (101925101): glutathione S-transferase Mu 5 isoform X1 [K00799; EC 2.5.1.18]
- PTK2 (101925550): focal adhesion kinase 1 isoform X14 [K05725; EC 2.7.10.2]
- MAP3K5 (101925657): mitogen-activated protein kinase kinase kinase 5 isoform X1 [K04426; EC 2.7.11.25]
- ACTG1 (101925802): actin, cytoplasmic 2 [K05692]
- PRKCZ (101925905): protein kinase C zeta type isoform X1 [K18952; EC 2.7.11.13]
- HSP90AB1 (101926380): heat shock protein HSP 90-beta [K04079]
- HSP90B1 (101926487): endoplasmin [K09487]
- IL1A (101926546): interleukin-1 alpha isoform X2 [K04383]
- HMOX1 (101926565): heme oxygenase 1 isoform X1 [K00510; EC 1.14.14.18]
- MAPK14 (101926770): mitogen-activated protein kinase 14 isoform X3 [K04441; EC 2.7.11.24]
- CALML3 (102114795): calmodulin-like protein 3 [K02183]
- 102114846: glutathione S-transferase A3 isoform X1 [K00799; EC 2.5.1.18]
- 102114961: small ubiquitin-related modifier [K12160]
- 102115229: glutathione S-transferase A1 [K00799; EC 2.5.1.18]
- IKBKG (102115368): NF-kappa-B essential modulator isoform X1 [K07210]
- 102115387: small ubiquitin-related modifier [K12160]
- EDN1 (102115765): endothelin-1 [K16366]
- CHUK (102115964): inhibitor of nuclear factor kappa-B kinase subunit alpha isoform X1 [K04467; EC 2.7.11.10]
- NOX1 (102116010): NADPH oxidase 1 isoform X1 [K08008]
- SRC (102116225): proto-oncogene tyrosine-protein kinase Src isoform X1 [K05704; EC 2.7.10.2]
- ITGAV (102116249): integrin alpha-V isoform X1 [K06487]
- DUSP1 (102116284): dual specificity protein phosphatase 1 [K21278; EC 3.1.3.16, 3.1.3.48]
- TXN2 (102116349): thioredoxin, mitochondrial isoform X1 [K03671]
- TRPV4 (102116382): transient receptor potential cation channel subfamily V member 4 isoform X2 [K04973]
- CTSL (102116556): procathepsin L [K01365; EC 3.4.22.15]
- GSTO2 (102116720): glutathione S-transferase omega-2 isoform X1 [K00799; EC 2.5.1.18]
- GSTO1 (102117319): glutathione S-transferase omega-1 isoform X2 [K00799; EC 2.5.1.18]
- MMP9 (102117693): matrix metalloproteinase-9 [K01403; EC 3.4.24.35]
- ITGB3 (102117791): integrin beta-3 isoform X1 [K06493]
- PECAM1 (102117792): platelet endothelial cell adhesion molecule isoform X1 [K06471]
- 102118153: actin beta/gamma 1 [K05692]
- MAPK9 (102118497): mitogen-activated protein kinase 9 isoform X1 [K04440; EC 2.7.11.24]
- ACVR2B (102118668): activin receptor type-2B isoform X5 [K13596; EC 2.7.11.30]
- MAP2K5 (102118759): dual specificity mitogen-activated protein kinase kinase 5 isoform X4 [K04463; EC 2.7.12.2]
- KEAP1 (102118980): kelch-like ECH-associated protein 1 isoform X1 [K10456]
- CALML6 (102119159): calmodulin-like protein 6 isoform X1 [K02183]
- ITGA2B (102119413): integrin alpha-IIb isoform X4 [K06476]
- IL1B (102119749): interleukin-1 beta [K04519]
- ACVR2A (102121129): activin receptor type-2A isoform X2 [K04670; EC 2.7.11.30]
- MAPK10 (102121272): mitogen-activated protein kinase 10 isoform X1 [K04440; EC 2.7.11.24]
- NQO1 (102121489): NAD(P)H dehydrogenase [quinone] 1 [K00355; EC 1.6.5.2]
- CAV2 (102122005): caveolin-2 isoform X1 [K12958]
- CALML4 (102122343): LOW QUALITY PROTEIN: calmodulin-like protein 4 [K02183]
- BMPR1A (102122481): bone morphogenetic protein receptor type-1A isoform X1 [K04673; EC 2.7.11.30]
- PIK3CA (102122725): phosphatidylinositol 4,5-bisphosphate 3-kinase catalytic subunit alpha isoform isoform X1 [K00922; EC 2.7.1.153]
- GPC1 (102123030): glypican-1 isoform X1 [K08107]
- NCF2 (102123175): neutrophil cytosol factor 2 isoform X1 [K08010]
- NCF1 (102124562): neutrophil cytosol factor 1 isoform X1 [K08011]
- PIK3R2 (102124804): phosphatidylinositol 3-kinase regulatory subunit beta [K02649]
- MAP2K4 (102125035): dual specificity mitogen-activated protein kinase kinase 4 isoform X1 [K04430; EC 2.7.12.2]
- THBD (102125064): thrombomodulin [K03907]
- PDGFB (102125183): platelet-derived growth factor subunit B isoform X2 [K17386]
- MAPK8 (102126339): mitogen-activated protein kinase 8 isoform X2 [K04440; EC 2.7.11.24]
- JUN (102126446): transcription factor Jun [K04448]
- PDGFA (102126620): platelet-derived growth factor subunit A isoform X1 [K04359]
- SDC1 (102126789): syndecan-1 [K06257]
- MAP2K7 (102126975): dual specificity mitogen-activated protein kinase kinase 7 isoform X2 [K04431; EC 2.7.12.2]
- GSTP1 (102127415): glutathione S-transferase P isoform X2 [K23790; EC 2.5.1.18]
- 102127559: small ubiquitin-related modifier [K12160]
- IFNG (102128291): interferon gamma [K04687]
- 102128732: small ubiquitin-related modifier [K12160]
- SUMO1 (102130101): small ubiquitin-related modifier 1 [K12160]
- TXN (102130667): thioredoxin isoform X1 [K03671]
- CALM1 (102131162): calmodulin-1 [K02183]
- VCAM1 (102131307): vascular cell adhesion protein 1 [K06527]
- ARHGEF2 (102131561): rho guanine nucleotide exchange factor 2 isoform X1 [K12791]
- BMP4 (102132568): bone morphogenetic protein 4 isoform X2 [K04662]
- BMPR2 (102132657): bone morphogenetic protein receptor type-2 isoform X1 [K04671; EC 2.7.11.30]
- AKT2 (102132744): RAC-beta serine/threonine-protein kinase isoform X1 [K04456; EC 2.7.11.1]
- MAPK7 (102133212): mitogen-activated protein kinase 7 isoform X3 [K04464; EC 2.7.11.24]
- CAV3 (102133753): caveolin-3 [K12959]
- ACVR1 (102134051): activin receptor type-1 [K04675; EC 2.7.11.30]
- CDH5 (102134170): cadherin-5 [K06533]
- MAPK11 (102134421): mitogen-activated protein kinase 11 isoform X1 [K04441; EC 2.7.11.24]
- MEF2C (102135088): myocyte-specific enhancer factor 2C isoform X2 [K04454]
- TNFRSF1A (102135285): tumor necrosis factor receptor superfamily member 1A [K03158]
- CCL2 (102135739): C-C motif chemokine 2 [K14624]
- TP53 (102135998): cellular tumor antigen P53 [K04451]
- KDR (102136227): vascular endothelial growth factor receptor 2 [K05098; EC 2.7.10.1]
- BMPR1B (102136230): bone morphogenetic protein receptor type-1B isoform X1 [K13578; EC 2.7.11.30]
- RAC2 (102137056): ras-related C3 botulinum toxin substrate 2 [K07860]
- PIK3R3 (102137291): phosphatidylinositol 3-kinase regulatory subunit gamma isoform X1 [K02649]
- NPPC (102137373): C-type natriuretic peptide [K12336]
- BCL2 (102138212): apoptosis regulator Bcl-2 [K02161]
- NFKB1 (102138273): nuclear factor NF-kappa-B p105 subunit isoform X3 [K02580]
- MGST3 (102138414): glutathione S-transferase 3, mitochondrial [K00799; EC 2.5.1.18]
- MEF2A (102138665): myocyte-specific enhancer factor 2A isoform X1 [K09260]
- ICAM1 (102138837): intercellular adhesion molecule 1 [K06490]
- TNF (102139631): tumor necrosis factor [K03156]
- 102139817: argininosuccinate synthase [K01940; EC 6.3.4.5]
- PIAS4 (102139847): E3 SUMO-protein ligase PIAS4 isoform X8 [K16065; EC 2.3.2.27]
- ACTB (102139853): actin, cytoplasmic 1 [K05692]
- VEGFA (102140241): vascular endothelial growth factor A, long form isoform X1 [K05448]
- MAP3K7 (102140498): mitogen-activated protein kinase kinase kinase 7 isoform X1 [K04427; EC 2.7.11.25]
- 102140658: glutathione S-transferase theta-4 [K00799; EC 2.5.1.18]
- PIK3CB (102142026): phosphatidylinositol 4,5-bisphosphate 3-kinase catalytic subunit beta isoform [K00922; EC 2.7.1.153]
- GSTT2B (102142224): glutathione S-transferase theta-2B isoform X2 [K00799; EC 2.5.1.18]
- AKT1 (102142406): RAC-alpha serine/threonine-protein kinase [K04456; EC 2.7.11.1]
- 102142998: glutathione S-transferase theta-1 isoform X1 [K00799; EC 2.5.1.18]
- PIK3CD (102143464): phosphatidylinositol 4,5-bisphosphate 3-kinase catalytic subunit delta isoform isoform X1 [K00922; EC 2.7.1.153]
- NOS3 (102143504): nitric oxide synthase 3 isoform X1 [K13242; EC 1.14.13.39]
- SELE (102143564): LOW QUALITY PROTEIN: E-selectin [K06494]
- RAC3 (102143597): ras-related C3 botulinum toxin substrate 3 isoform X1 [K07861]
- 102143668: glutathione S-transferase theta-4-like [K00799; EC 2.5.1.18]
- FOS (102143716): protein C-Fos [K04379]
- PRKAA2 (102143726): 5'-AMP-activated protein kinase catalytic subunit alpha-2 isoform X1 [K07198; EC 2.7.11.31]
- CYBA (102143777): cytochrome b-245 light chain isoform X5 [K08009]
- IL1R2 (102143926): interleukin-1 receptor type 2 isoform X2 [K04387]
- 102144138: calmodulin-1 [K02183]
- AKT3 (102144461): RAC-gamma serine/threonine-protein kinase isoform X4 [K04456; EC 2.7.11.1]
- PRKAA1 (102144683): 5'-AMP-activated protein kinase catalytic subunit alpha-1 isoform X1 [K07198; EC 2.7.11.31]
- SQSTM1 (102144942): sequestosome-1 isoform X1 [K14381]
- GSTM3 (102145210): glutathione S-transferase Mu 3 isoform X1 [K00799; EC 2.5.1.18]
- PLAT (102145462): tissue-type plasminogen activator [K01343; EC 3.4.21.68]
- SUMO2 (102145589): small ubiquitin-related modifier 2 isoform X1 [K12160]
- GSTM4 (102145837): glutathione S-transferase Mu 1 isoform X4 [K00799; EC 2.5.1.18]
- SDC2 (102145988): syndecan-2 [K16336]
- 102145994: actin beta/gamma 1 [K05692]
- 102146042: glutathione S-transferase A5 [K00799; EC 2.5.1.18]
- IL1R1 (102146317): interleukin-1 receptor type 1 [K04386]
- IKBKB (102146604): inhibitor of nuclear factor kappa-B kinase subunit beta isoform X1 [K07209; EC 2.7.11.10]
- MGST1 (102146648): microsomal glutathione S-transferase 1 isoform X1 [K00799; EC 2.5.1.18]
- GSTM2 (102146720): glutathione S-transferase Mu 2 isoform X1 [K00799; EC 2.5.1.18]
- CALML5 (102146976): calmodulin-like protein 5 [K02183]
- CTNNB1 (102146984): catenin beta-1 isoform X1 [K02105]
- KLF2 (107128140): Krueppel-like factor 2 [K17845]
- 123572957: glutathione S-transferase A1 [K00799; EC 2.5.1.18]
- 123572960: glutathione S-transferase A4-like [K00799; EC 2.5.1.18]
- NFE2L2 (135964335): nuclear factor erythroid 2-related factor 2 isoform X1 [K05638]
- 135964355: NF-kappa-B essential modulator isoform X1 [K07210]
- GSTM1 (135964429): glutathione S-transferase Mu 1 isoform X3 [K00799; EC 2.5.1.18]
- 135966304: thioredoxin [K03671]
- 135968194: small ubiquitin-related modifier [K12160]
- 135970143: calmodulin [K02183]

## Compounds on the reference map, across all species
Calcium cation; Tetrahydrobiopterin; Hyaluronate; Nitric oxide; Chondroitin sulfate; Superoxide; Heparan sulfate; Peroxynitrite

## Related pathways
- MAPK signaling pathway; NF-kappa B signaling pathway; PI3K-Akt signaling pathway; Apoptosis; Vascular smooth muscle contraction; Focal adhesion; Cell adhesion molecule (CAM) interaction; Leukocyte transendothelial migration

## References
- Nigro P et al. Flow shear stress and atherosclerosis: a matter of site specificity. Antioxid Redox Signal 15:1405-14 (2011) doi:10.1089/ars.2010.3679
- McSweeney SR et al. Nrf2 as an Endothelial Mechanosensitive Transcription Factor: Going With the Flow. Hypertension 67:20-9 (2016) doi:10.1161/HYPERTENSIONAHA.115.06146
- Heo KS et al. Disturbed-flow-mediated vascular reactive oxygen species induce endothelial dysfunction. Circ J 75:2722-30 (2011) doi:10.1253/circj.CJ-11-1124
- Wild J et al. Rubbing salt into wounded endothelium: sodium potentiates proatherogenic effects of TNF-alpha under non-uniform shear stress. Thromb Haemost 112:183-95 (2014) doi:10.1160/TH13-11-0908
- Noguchi N and Jo H. Redox going with vascular shear stress. Antioxid Redox Signal 15:1367-8 (2011) doi:10.1089/ars.2011.4011
- Li X et al. Shear stress in atherosclerotic plaque determination. DNA Cell Biol 33:830-8 (2014) doi:10.1089/dna.2014.2480
- Chatzizisis YS et al. Role of endothelial shear stress in the natural history of coronary atherosclerosis and vascular remodeling: molecular, cellular, and vascular behavior. J Am Coll Cardiol 49:2379-93 (2007) doi:10.1016/j.jacc.2007.02.059
- Lu D and Kassab GS. Role of shear stress and stretch in vascular mechanobiology. J R Soc Interface 8:1379-85 (2011) doi:10.1098/rsif.2011.0177
- Givens C and Tzima E. Endothelial Mechanosignaling: Does One Sensor Fit All? Antioxid Redox Signal 25:373-88 (2016) doi:10.1089/ars.2015.6493
- Paravicini TM and Touyz RM. Redox signaling in hypertension. Cardiovasc Res 71:247-58 (2006) doi:10.1016/j.cardiores.2006.05.001
- Boon RA and Horrevoets AJ. Key transcriptional regulators of the vasoprotective effects of shear stress. Hamostaseologie 29:39-40, 41-3 (2009)
- Bryan MT et al. Mechanoresponsive networks controlling vascular inflammation. Arterioscler Thromb Vasc Biol 34:2199-205 (2014) doi:10.1161/ATVBAHA.114.303424
- Brown AJ et al. Role of biomechanical forces in the natural history of coronary atherosclerosis. Nat Rev Cardiol 13:210-20 (2016) doi:10.1038/nrcardio.2015.203
- Zhou J et al. Shear stress-initiated signaling and its regulation of endothelial function. Arterioscler Thromb Vasc Biol 34:2191-8 (2014) doi:10.1161/ATVBAHA.114.303422
- Liu HB et al. Mechanosensitive properties in the endothelium and their roles in the regulation of endothelial function. J Cardiovasc Pharmacol 61:461-70 (2013) doi:10.1097/FJC.0b013e31828c0933
- Boon RA et al. KLF2-induced actin shear fibers control both alignment to flow and JNK signaling in vascular endothelium. Blood 115:2533-42 (2010) doi:10.1182/blood-2009-06-228726
- Whyte JJ and Laughlin MH. The effects of acute and chronic exercise on the vasculature. Acta Physiol (Oxf) 199:441-50 (2010) doi:10.1111/j.1748-1716.2010.02127.x
- Quillon A et al. Endothelium microenvironment sensing leading to nitric oxide mediated vasodilation: a review of nervous and biomechanical signals. Nitric Oxide 45:20-6 (2015) doi:10.1016/j.niox.2015.01.006
- Sorescu GP et al. Bone morphogenic protein 4 produced in endothelial cells by oscillatory shear stress induces monocyte adhesion by stimulating reactive oxygen species production from a nox1-based NADPH oxidase. Circ Res 95:773-9 (2004) doi:10.1161/01.RES.0000145728.22878.45
- Hopkins PN. Molecular biology of atherosclerosis. Physiol Rev 93:1317-542 (2013) doi:10.1152/physrev.00004.2012
- Johnson BD et al. Mechanotransduction of shear in the endothelium: basic studies and clinical implications. Vasc Med 16:365-77 (2011) doi:10.1177/1358863X11422109
- Hu LS et al. Current concepts on the role of nitric oxide in portal hypertension. World J Gastroenterol 19:1707-17 (2013) doi:10.3748/wjg.v19.i11.1707
- Collins C et al. Localized tensional forces on PECAM-1 elicit a global mechanotransduction response via the integrin-RhoA pathway. Curr Biol 22:2087-94 (2012) doi:10.1016/j.cub.2012.08.051
- Conway DE and Schwartz MA. Flow-dependent cellular mechanotransduction in atherosclerosis. J Cell Sci 126:5101-9 (2013) doi:10.1242/jcs.138313
- Chen J et al. alphavbeta3 Integrins Mediate Flow-Induced NF-kappaB Activation, Proinflammatory Gene Expression, and Early Atherogenic Inflammation. Am J Pathol 185:2575-89 (2015) doi:10.1016/j.ajpath.2015.05.013
- Nigro P et al. PKCzeta decreases eNOS protein stability via inhibitory phosphorylation of ERK5. Blood 116:1971-9 (2010) doi:10.1182/blood-2010-02-269134
